UDP-alpha-D-glucuronate biosynthesis in Frankia torreyi

Class: Nucleotide-sugar biosynthesis. Proteins placed by automatic annotation (unreviewed entries).

Sub-pathway: UDP-alpha-D-glucuronate from UDP-alpha-D-glucose
Step 1 of 1: UDP-glucose 6-dehydrogenase (EC 1.1.1.22). Genes: FF36_01602 (A0A0D8BJJ7), FF36_01070 (A0A0D8BKL3)
  UDP-alpha-D-glucose + 2 NAD(+) + H2O = UDP-alpha-D-glucuronate + 2 NADH + 3 H(+) [RHEA:23596]
